One subsystem of EMBL GEMs Sediminibacterium ginsengisoli DSM 22335, a genome-scale metabolic model of Sediminibacterium ginsengisoli DSM 22335: 5 reactions and 6 genes.
The model file names no subsystems; reactions are grouped by the subsystem or pathway that their identifiers have in BiGG, VMH, KEGG or MetaCyc, so a group may be only a fragment of its pathway.

reaction | equation | compartment | EC | gene rule | PMID
Malic enzyme (NADP) | L-Malate + NADP+ => CO2 + NADPH + Pyruvate | cytosol | 1.1.1.40 | WP_078829918.1 | -
Inorganic diphosphatase | H2O + Diphosphate => H+ + 2 Phosphate | cytosol | 3.6.1.1 | WP_078830294.1 or WP_078832763.1 or WP_078832847.1 | -
Inorganic triphosphatase | H2O + Inorganic triphosphate => H+ + Phosphate + Diphosphate | cytosol | 3.6.1.25 | WP_078830294.1 or WP_078832847.1 | -
Phosphoenolpyruvate carboxylase | CO2 + H2O + Phosphoenolpyruvate => H+ + Oxaloacetate + Phosphate | cytosol | 4.1.1.31 | WP_078831290.1 | -
Phosphoenolpyruvate carboxykinase | ATP + Oxaloacetate => ADP + CO2 + Phosphoenolpyruvate | cytosol | 4.1.1.49 | WP_078830047.1 | -

Genes: WP_078829918.1, WP_078830294.1, WP_078832763.1, WP_078832847.1, WP_078831290.1, WP_078830047.1

Subsystem: Anaplerotic Reactions